Pathway: Peptidoglycan biosynthesis - Galbibacter sp. BG1
KEGG pathway gaa00550
Organism: Galbibacter sp. BG1 (Prokaryotes > Bacteria > Bacteroidota > Galbibacter)
Projected from a reference pathway through KEGG orthologs, so not all of it need apply to this organism.
Only part of this genome's gene assignments is listed here.
Class: Metabolism > Glycan biosynthesis and metabolism

Peptidoglycan is a macromolecule made of long aminosugar strands cross-linked by short peptides. It forms the cell wall in bacteria surrounding the cytoplasmic membrane. The glycan strands are typically comprised of repeating N-acetylglucosamine (GlcNAc) and N-acetylmuramic acid (MurNAc) disaccharides. Each MurNAc is linked to a peptide of three to five amino acid residues. Disaccharide subunits are first assembled on the cytoplasmic side of the bacterial membrane on a polyisoprenoid anchor (lipid I and II). Polymerization of disaccharide subunits by transglycosylases and cross-linking of glycan strands by transpeptidases occur on the other side of the membrane. Bacterial cell wall biosynthesis inhibitors form a major class of antibiotics.

Reactions
  UDP-N-acetyl-alpha-D-glucosamine => UDP-N-acetyl-3-(1-carboxyvinyl)-D-glucosamine. Phosphoenolpyruvate + UDP-N-acetyl-alpha-D-glucosamine <=> UDP-N-acetyl-3-(1-carboxyvinyl)-D-glucosamine + Orthophosphate (R00660, EC 2.5.1.7). Catalysed by UDP-N-acetylglucosamine 1-carboxyvinyltransferase: murA (HX109_11920).
  UDP-N-acetyl-3-(1-carboxyvinyl)-D-glucosamine => UDP-N-acetylmuramate. UDP-N-acetylmuramate + NAD+ <=> UDP-N-acetyl-3-(1-carboxyvinyl)-D-glucosamine + NADH + H+ (R03191, EC 1.3.1.98). Catalysed by UDP-N-acetylmuramate dehydrogenase: murB (HX109_02585).
  UDP-N-acetylmuramate => UDP-N-acetylmuramoyl-L-alanine. ATP + UDP-N-acetylmuramate + L-Alanine <=> ADP + Orthophosphate + UDP-N-acetylmuramoyl-L-alanine (R03193, EC 6.3.2.8). Catalysed by UDP-N-acetylmuramate--alanine ligase: HX109_09660.
  UDP-N-acetylmuramoyl-L-alanine => UDP-N-acetylmuramoyl-L-alanyl-D-glutamate. ATP + UDP-N-acetylmuramoyl-L-alanine + D-Glutamate <=> ADP + Orthophosphate + UDP-N-acetylmuramoyl-L-alanyl-D-glutamate (R02783, EC 6.3.2.9). Catalysed by UDP-N-acetylmuramoylalanine--D-glutamate ligase: murD (HX109_09645).
  UDP-N-acetylmuramoyl-L-alanyl-gamma-D-glutamyl-L-lysine + D-Alanyl-D-alanine => UDPMurNAc(oyl-L-Ala-D-gamma-Glu-L-Lys-D-Ala-D-Ala). ATP + UDP-N-acetylmuramoyl-L-alanyl-gamma-D-glutamyl-L-lysine + D-Alanyl-D-alanine <=> ADP + Orthophosphate + UDPMurNAc(oyl-L-Ala-D-gamma-Glu-L-Lys-D-Ala-D-Ala) (R04573, EC 6.3.2.10). Catalysed by UDP-N-acetylmuramoyl-tripeptide--D-alanyl-D-alanine ligase: HX109_08690.
  UDPMurNAc(oyl-L-Ala-D-gamma-Glu-L-Lys-D-Ala-D-Ala) + di-trans,poly-cis-Undecaprenyl phosphate => MurAc(oyl-L-Ala-D-gamma-Glu-L-Lys-D-Ala-D-Ala)-diphospho-undecaprenol. UDPMurNAc(oyl-L-Ala-D-gamma-Glu-L-Lys-D-Ala-D-Ala) + di-trans,poly-cis-Undecaprenyl phosphate <=> UMP + MurAc(oyl-L-Ala-D-gamma-Glu-L-Lys-D-Ala-D-Ala)-diphospho-undecaprenol (R05629, EC 2.7.8.13). Catalysed by phospho-N-acetylmuramoyl-pentapeptide-transferase: HX109_09640.
  MurAc(oyl-L-Ala-D-gamma-Glu-L-Lys-D-Ala-D-Ala)-diphospho-undecaprenol => Undecaprenyl-diphospho-N-acetylmuramoyl-(N-acetylglucosamine)-L-alanyl-gamma-D-glutamyl-L-lysyl-D-alanyl-D-alanine. MurAc(oyl-L-Ala-D-gamma-Glu-L-Lys-D-Ala-D-Ala)-diphospho-undecaprenol + UDP-N-acetyl-alpha-D-glucosamine <=> Undecaprenyl-diphospho-N-acetylmuramoyl-(N-acetylglucosamine)-L-alanyl-gamma-D-glutamyl-L-lysyl-D-alanyl-D-alanine + UDP (R05662, EC 2.4.1.227). Catalysed by UDP-N-acetylglucosamine--N-acetylmuramyl-(pentapeptide) pyrophosphoryl-undecaprenol N-acetylglucosamine transferase: murG (HX109_09655).
  UDP-N-acetylmuramoyl-L-alanyl-D-glutamate => UDP-N-acetylmuramoyl-L-alanyl-gamma-D-glutamyl-meso-2,6-diaminopimelate. ATP + UDP-N-acetylmuramoyl-L-alanyl-D-glutamate + meso-2,6-Diaminoheptanedioate <=> ADP + Orthophosphate + UDP-N-acetylmuramoyl-L-alanyl-gamma-D-glutamyl-meso-2,6-diaminopimelate (R02788, EC 6.3.2.13). Catalysed by UDP-N-acetylmuramoyl-L-alanyl-D-glutamate--2,6-diaminopimelate ligase: HX109_09635.
  UDP-N-acetylmuramoyl-L-alanyl-gamma-D-glutamyl-meso-2,6-diaminopimelate + D-Alanyl-D-alanine => UDP-N-acetylmuramoyl-L-alanyl-D-glutamyl-6-carboxy-L-lysyl-D-alanyl-D-alanine. ATP + UDP-N-acetylmuramoyl-L-alanyl-gamma-D-glutamyl-meso-2,6-diaminopimelate + D-Alanyl-D-alanine <=> ADP + Orthophosphate + UDP-N-acetylmuramoyl-L-alanyl-D-glutamyl-6-carboxy-L-lysyl-D-alanyl-D-alanine (R04617, EC 6.3.2.10). Catalysed by UDP-N-acetylmuramoyl-tripeptide--D-alanyl-D-alanine ligase: HX109_08690.
  UDP-N-acetylmuramoyl-L-alanyl-D-glutamyl-6-carboxy-L-lysyl-D-alanyl-D-alanine + di-trans,poly-cis-Undecaprenyl phosphate => Undecaprenyl-diphospho-N-acetylmuramoyl-L-alanyl-D-glutamyl-meso-2,6-diaminopimeloyl-D-alanyl-D-alanine. UDP-N-acetylmuramoyl-L-alanyl-D-glutamyl-6-carboxy-L-lysyl-D-alanyl-D-alanine + di-trans,poly-cis-Undecaprenyl phosphate <=> UMP + Undecaprenyl-diphospho-N-acetylmuramoyl-L-alanyl-D-glutamyl-meso-2,6-diaminopimeloyl-D-alanyl-D-alanine (R05630, EC 2.7.8.13). Catalysed by phospho-N-acetylmuramoyl-pentapeptide-transferase: HX109_09640.
  Undecaprenyl-diphospho-N-acetylmuramoyl-L-alanyl-D-glutamyl-meso-2,6-diaminopimeloyl-D-alanyl-D-alanine => Undecaprenyl-diphospho-N-acetylmuramoyl-(N-acetylglucosamine)-L-alanyl-D-glutamyl-meso-2,6-diaminopimeloyl-D-alanyl-D-alanine. Undecaprenyl-diphospho-N-acetylmuramoyl-L-alanyl-D-glutamyl-meso-2,6-diaminopimeloyl-D-alanyl-D-alanine + UDP-N-acetyl-alpha-D-glucosamine <=> Undecaprenyl-diphospho-N-acetylmuramoyl-(N-acetylglucosamine)-L-alanyl-D-glutamyl-meso-2,6-diaminopimeloyl-D-alanyl-D-alanine + UDP (R05032, EC 2.4.1.227). Catalysed by UDP-N-acetylglucosamine--N-acetylmuramyl-(pentapeptide) pyrophosphoryl-undecaprenol N-acetylglucosamine transferase: murG.
  UDP-N-acetyl-3-(1-carboxyvinyl)-D-glucosamine => UDP-N-acetylmuramate. UDP-N-acetylmuramate + NADP+ <=> UDP-N-acetyl-3-(1-carboxyvinyl)-D-glucosamine + NADPH + H+ (R03192, EC 1.3.1.98). Catalysed by UDP-N-acetylmuramate dehydrogenase: murB.
  D-Alanine <=> D-Alanyl-D-alanine. ATP + 2 D-Alanine <=> ADP + Orthophosphate + D-Alanyl-D-alanine (R01150, EC 6.3.2.4). Catalysed by D-alanine-D-alanine ligase: HX109_08785.
  trans,trans-Farnesyl diphosphate => di-trans,poly-cis-Undecaprenyl diphosphate. trans,trans-Farnesyl diphosphate + 8 Isopentenyl diphosphate <=> di-trans,poly-cis-Undecaprenyl diphosphate + 8 Diphosphate (R06447, EC 2.5.1.31). Catalysed by undecaprenyl diphosphate synthase: HX109_08545.
  di-trans,poly-cis-Undecaprenyl diphosphate => di-trans,poly-cis-Undecaprenyl phosphate. di-trans,poly-cis-Undecaprenyl diphosphate + H2O <=> di-trans,poly-cis-Undecaprenyl phosphate + Orthophosphate (R05627, EC 3.6.1.27). Catalysed by undecaprenyl-diphosphatase: HX109_03810; undecaprenyl-diphosphatase: HX109_00225, HX109_01100.

Other genes on the map
  HX109_09630: transpeptidase family protein [K03587; EC 3.4.16.4]
  HX109_09650: FtsW/RodA/SpoVE family cell cycle protein [K03588; EC 2.4.99.28]
  mtgA (HX109_05215): monofunctional biosynthetic peptidoglycan transglycosylase [K03814; EC 2.4.99.28]
  HX109_06375: transglycosylase domain-containing protein [K05366; EC 2.4.99.28, 3.4.16.4]
  HX109_14645: transglycosylase domain-containing protein [K05366; EC 2.4.99.28, 3.4.16.4]
  pbpC (HX109_06930): penicillin-binding protein 1C [K05367; EC 2.4.99.28]
  mrdA (HX109_03400): penicillin-binding protein 2 [K05515; EC 3.4.16.4]
  rodA (HX109_03405): rod shape-determining protein RodA [K05837; EC 2.4.99.28]
  HX109_08390: D-alanyl-D-alanine carboxypeptidase [K07259; EC 3.4.16.4, 3.4.21.-]
